One subsystem of EMBL GEMs Micromonospora avicenniae DSM 45758, a genome-scale metabolic model of Micromonospora avicenniae DSM 45758: 9 reactions and 13 genes.
The model file names no subsystems; reactions are grouped by the subsystem or pathway that their identifiers have in BiGG, VMH, KEGG or MetaCyc, so a group may be only a fragment of its pathway.

1. Alanine racemase, EC 5.1.1.1
   L-Alanine <=> D-Alanine  (cytosol)
   Genes: WP_076466611.1

2. D-Amino acid dehydrogenase, EC 1.4.99.1
   D-Alanine + Flavin adenine dinucleotide oxidized + H2O => Flavin adenine dinucleotide reduced + Ammonium + Pyruvate  (cytosol)
   Genes: WP_076472489.1

3. L-alanine transaminase, EC 2.6.1.2
   2-Oxoglutarate + L-Alanine <=> L-Glutamate + Pyruvate  (cytosol)
   Genes: WP_076467811.1

4. Aspartate transaminase, EC 2.6.1.1
   2-Oxoglutarate + L-Aspartate <=> L-Glutamate + Oxaloacetate  (cytosol)
   Genes: WP_076466512.1 or WP_076467811.1 or WP_076473873.1 or WP_084752449.1 or WP_084752979.1

5. L-asparaginase, EC 3.5.1.38
   L-Asparagine + H2O => L-Aspartate + Ammonium  (periplasm)
   Genes: WP_084752496.1

6. L-asparaginase, EC 3.5.1.38
   L-Asparagine + H2O => L-Aspartate + Ammonium  (cytosol)
   Genes: WP_076471345.1 or WP_084752496.1

7. Asparagine synthase (glutamine-hydrolysing), EC 6.3.5.4
   L-Aspartate + ATP + L-Glutamine + H2O => AMP + L-Asparagine + L-Glutamate + H+ + Diphosphate  (cytosol)
   Genes: WP_076468240.1 or WP_076472636.1 or WP_076473178.1

8. Asparagine synthetase, EC 6.3.1.1
   L-Aspartate + ATP + Ammonium => AMP + L-Asparagine + H+ + Diphosphate  (cytosol)
   Genes: WP_076471345.1

9. L-aspartate oxidase, EC 1.4.3.2
   L-Aspartate + H2O + O2 => Hydrogen peroxide + Ammonium + Oxaloacetate  (cytosol)
   Genes: WP_076467095.1

Subsystem: Alanine and Aspartate Metabolism